One subsystem of EMBL GEMs bacterium 2013Arg42i 2013Ark11, a genome-scale metabolic model of bacterium 2013Arg42i 2013Ark11: 15 reactions and 10 genes.
The model file names no subsystems; reactions are grouped by the subsystem or pathway that their identifiers have in BiGG, VMH, KEGG or MetaCyc, so a group may be only a fragment of its pathway.

1. N-acetylmuramate 6-phosphate hydrolase, EC 4.2.1.126
   N-acetylmuramate 6-phosphate + H2O → N-Acetyl-D-glucosamine 6-phosphate + D-Lactate  (cytosol)

2. Alcohol dehydrogenase (methanol), EC 1.1.1.244
   Methanol + NAD+ ⇌ Formaldehyde + H+ + NADH  (cytosol)
   Genes: WP_092343373.1

3. L-fucose isomerase, EC 5.3.1.3
   D Arabinose ⇌ D-Ribulose  (cytosol)
   Genes: WP_092490635.1

4. 3,5-cyclic-nucleotide phosphodiesterase
   H2O + Cyclic diguanosine monophosphate → H+ + 5-Phosphoguanylyl(3->5)guanosine  (cytosol)
   Genes: WP_092342783.1 or WP_092342880.1

5. Fatty acid oxidation (Butanoyl-CoA )
   Butanoyl-CoA + FAD + H2O + NAD+ → Acetoacetyl-CoA + FADH2 + H+ + NADH  (cytosol)
   Genes: WP_092490455.1 and WP_092490456.1

6. Glycerol-3-phosphate dehydrogenase (NADP), EC 1.1.1.94
   Glycerol 3-phosphate + NADP+ ⇌ Dihydroxyacetone phosphate + H+ + NADPH  (cytosol)
   Genes: WP_092342802.1

7. 3-hydroxyadipyl-CoA dehydrogenase (NAD+), EC 1.1.1.35
   (3S)-3-Hydroxyadipyl-CoA + NAD+ ⇌ H+ + NADH + 3-Oxoadipyl-CoA  (cytosol)

8. Phosphoglucomutase, EC 5.4.2.5
   D-Glucose 1-phosphate ⇌ D-Glucose 6-phosphate  (cytosol)
   Genes: WP_092343620.1

9. Propanal:ferredoxin oxidoreductase
   H2O + Propanal + Ferredoxin (oxidized form 4:2) → 3 H+ + Propionate (n-C3:0) + Ferredoxin (reduced form 4:2)  (cytosol)

10. Acetate-CoA ligase (ADP-forming), EC 6.2.1.13
   ATP + CoA + Propionate (n-C3:0) → ADP + Phosphate + Propanoyl-CoA  (cytosol)
   Genes: WP_092343032.1

11. 2-methylcitrate synthase, EC 2.3.3.5
   H2O + Oxaloacetate + Propanoyl-CoA → 2-Methylcitrate + CoA + H+  (cytosol)

12. 2-methylcitrate dehydratase, EC 4.2.1.79
   2-Methylcitrate → Cis-2-Methylaconitate + H2O  (cytosol)

13. 2-methylisocitrate dehydratase, EC 4.2.1.99
   Cis-2-Methylaconitate + H2O ⇌ Methylisocitrate  (cytosol)
   Genes: WP_092343191.1

14. Methylisocitrate lyase, EC 4.1.3.30
   Methylisocitrate ⇌ Pyruvate + Succinate  (cytosol)

15. Phosphopentomutase, EC 5.4.2, 5.4.2.2, 5.4.2.7
   Alpha-D-Ribose 1-phosphate ⇌ Alpha-D-Ribose 5-phosphate  (cytosol)
   Genes: WP_092343620.1

Subsystem: Alternate Carbon Metabolism